L-homocysteine biosynthesis in Candidatus Methanoplasma termitum

Class: Amino-acid biosynthesis. Proteins placed by automatic annotation (unreviewed entries).

Sub-pathway: L-homocysteine from S-adenosyl-L-homocysteine
Step 1 of 1: adenosylhomocysteinase (EC 3.13.2.1). Genes: ahcY (Mpt1_c11910, A0A0A7LDI3)
  S-adenosyl-L-homocysteine + H2O = L-homocysteine + adenosine [RHEA:21708]
